L-alanine degradation via transaminase pathway in Candidozyma pseudohaemuli

Class: Amino-acid degradation. Proteins placed by automatic annotation (unreviewed entries).

Other members. Genes: C7M61_001182 (A0A2P7YZV9)
